Photosynthesis > calvin cycle > ribulose-1,5-bisphosphat carboxylase/oxygenase (RuBisCo) activity > RuBisCo assembly > CPN60 chaperonin heterodimer > subunit alpha
Aquilegia oxysepala, MapMan bin assignment (PLAZA 5.0)

Identifier: 1.2.1.2.1.1
Parent bin: Photosynthesis > calvin cycle > ribulose-1,5-bisphosphat carboxylase/oxygenase (RuBisCo) activity > RuBisCo assembly > CPN60 chaperonin heterodimer

Genes assigned to this bin (3):
- Aqoxy1G01179
- Aqoxy1G01430
- Aqoxy2G01794
